Gemmobacter-aquarius (paromita98/RECONSTRUCTION-OF-GENOME-SCALE-METABOLIC-MODEL): CMP-8-amino-3,8-dideoxy-D-manno-octulosonate biosynthesis
Organism: Paragemmobacter aquarius
3 reactions and 1 gene.

reaction | equation | compartment | EC | gene rule | PMID
D-arabinose-5-phosphate aldose-ketose-isomerase | D-Arabinose5-phosphate <=> D-Ribulose5-phosphate | cytosol | 5.3.1.13 | - | -
phosphoenolpyruvate:D-arabinose-5-phosphate C-(1-carboxyvinyl)transferase (phosphate-hydrolysing, 2-carboxy-2-oxoethyl-forming) | H2O + Phosphoenolpyruvate + D-Arabinose5-phosphate => Phosphate + 3-Deoxy-D-manno-octulosonate8-phosphate | cytosol | 2.5.1.55, 4.1.2.16 | NZ_CP028918_1_1787362_1786556 | -
3-Deoxy-D-manno-octulosonate-8-phosphate 8-phosphohydrolase | H2O + 3-Deoxy-D-manno-octulosonate8-phosphate => Phosphate + KDO | cytosol | 3.1.3.45 | - | -